A KEGG organism pathway
Organism: Marinomonas profundi (Prokaryotes > Bacteria > other Gammaproteobacteria > Marinomonas)
The steps and any description are KEGG's general ones. This genome's genes are matched to them by orthology.

[Reaction sequence 1]
1) beta-D-Glucose 6-phosphate => D-Glucono-1,5-lactone 6-phosphate. beta-D-Glucose 6-phosphate + NADP+ <=> D-Glucono-1,5-lactone 6-phosphate + NADPH + H+ (R02736, EC 1.1.1.363, 1.1.1.49). Catalysed by glucose-6-phosphate 1-dehydrogenase: zwf (J8N69_11235). Alternatively: beta-D-Glucose 6-phosphate + NAD+ <=> D-Glucono-1,5-lactone 6-phosphate + NADH + H+ (R10907, EC 1.1.1.363). Catalysed by glucose-6-phosphate 1-dehydrogenase: zwf.
2) D-Glucono-1,5-lactone 6-phosphate => 6-Phospho-D-gluconate. D-Glucono-1,5-lactone 6-phosphate + H2O <=> 6-Phospho-D-gluconate (R02035, EC 3.1.1.31). Catalysed by 6-phosphogluconolactonase: J8N69_09600.
3) 6-Phospho-D-gluconate => D-Ribulose 5-phosphate. 6-Phospho-D-gluconate + NADP+ <=> D-Ribulose 5-phosphate + CO2 + NADPH + H+ (R01528, EC 1.1.1.44). Catalysed by 6-phosphogluconate dehydrogenase: gndA (J8N69_03930). Alternatively: 6-Phospho-D-gluconate + NAD+ <=> D-Ribulose 5-phosphate + CO2 + NADH + H+ (R10221, EC 1.1.1.343). Catalysed by 6-phosphogluconate dehydrogenase: gndA.
4) D-Ribulose 5-phosphate <=> D-Xylulose 5-phosphate (R01529, EC 5.1.3.1). Catalysed by ribulose-phosphate 3-epimerase: rpe (J8N69_11335).
5) From the product of step 3: D-Ribulose 5-phosphate <=> D-Ribose 5-phosphate. D-Ribose 5-phosphate <=> D-Ribulose 5-phosphate (R01056, EC 5.3.1.6). Catalysed by ribose 5-phosphate isomerase A: rpiA (J8N69_06760).
6) D-Ribose 5-phosphate + D-Xylulose 5-phosphate <=> Sedoheptulose 7-phosphate + D-Glyceraldehyde 3-phosphate. Sedoheptulose 7-phosphate + D-Glyceraldehyde 3-phosphate <=> D-Ribose 5-phosphate + D-Xylulose 5-phosphate (R01641, EC 2.2.1.1). Catalysed by transketolase: tkt (J8N69_07265).
7) Sedoheptulose 7-phosphate + D-Glyceraldehyde 3-phosphate <=> D-Erythrose 4-phosphate + D-Fructose 6-phosphate (R08575, EC 2.2.1.2). Catalysed by transaldolase: tal (J8N69_15285).
8) D-Erythrose 4-phosphate + D-Xylulose 5-phosphate <=> D-Fructose 6-phosphate + D-Glyceraldehyde 3-phosphate. D-Fructose 6-phosphate + D-Glyceraldehyde 3-phosphate <=> D-Erythrose 4-phosphate + D-Xylulose 5-phosphate (R01067, EC 2.2.1.1). Catalysed by transketolase: tkt.
9) D-Fructose 6-phosphate <=> alpha-D-Glucose 6-phosphate. alpha-D-Glucose 6-phosphate <=> D-Fructose 6-phosphate (R13199, EC 5.3.1.9). Catalysed by glucose-6-phosphate isomerase: pgi (J8N69_09025).
10) alpha-D-Glucose 6-phosphate <=> beta-D-Glucose 6-phosphate (R02739, EC 5.3.1.9). Catalysed by glucose-6-phosphate isomerase: pgi.

[Reaction sequence 2]
1) beta-D-Glucose 6-phosphate => D-Glucono-1,5-lactone 6-phosphate. Reaction R02736 (zwf), as in step 1 of reaction sequence 1.
2) D-Glucono-1,5-lactone 6-phosphate => 6-Phospho-D-gluconate. Reaction R02035 (J8N69_09600), as in step 2 of reaction sequence 1.
3) 6-Phospho-D-gluconate => 2-Dehydro-3-deoxy-6-phospho-D-gluconate. 6-Phospho-D-gluconate <=> 2-Dehydro-3-deoxy-6-phospho-D-gluconate + H2O (R02036, EC 4.2.1.12). Catalysed by phosphogluconate dehydratase: J8N69_11920.
4) 2-Dehydro-3-deoxy-6-phospho-D-gluconate <=> D-Glyceraldehyde 3-phosphate + Pyruvate (R05605, EC 4.1.2.14). Catalysed by 2-dehydro-3-deoxyphosphogluconate aldolase / (4S)-4-hydroxy-2-oxoglutarate aldolase: J8N69_11240.

[Further reactions]
- D-Fructose 1,6-bisphosphate <=> D-Glyceraldehyde 3-phosphate. D-Fructose 1,6-bisphosphate <=> Glycerone phosphate + D-Glyceraldehyde 3-phosphate (R01068, EC 4.1.2.13). Catalysed by fructose-bisphosphate aldolase, class II: fba (J8N69_07250).
- D-Ribose 5-phosphate <=> 5-Phospho-alpha-D-ribose 1-diphosphate. ATP + D-Ribose 5-phosphate <=> AMP + 5-Phospho-alpha-D-ribose 1-diphosphate (R01049, EC 2.7.6.1). Catalysed by ribose-phosphate pyrophosphokinase: J8N69_02170, J8N69_10655.
- 2-Dehydro-3-deoxy-D-gluconate => 2-Dehydro-3-deoxy-6-phospho-D-gluconate. ATP + 2-Dehydro-3-deoxy-D-gluconate <=> ADP + 2-Dehydro-3-deoxy-6-phospho-D-gluconate (R01541, EC 2.7.1.45). Catalysed by 2-dehydro-3-deoxygluconokinase: J8N69_05795.
- D-Fructose 1,6-bisphosphate => D-Fructose 6-phosphate. D-Fructose 1,6-bisphosphate + H2O <=> D-Fructose 6-phosphate + Orthophosphate (R00762, EC 3.1.3.11). Catalysed by fructose-1,6-bisphosphatase I: J8N69_06770.
- alpha-D-Glucose 6-phosphate <=> beta-D-Fructose 6-phosphate (R02740, EC 5.3.1.9). Catalysed by glucose-6-phosphate isomerase: pgi.
- D-Gluconic acid => 6-Phospho-D-gluconate. ATP + D-Gluconic acid <=> ADP + 6-Phospho-D-gluconate (R01737, EC 2.7.1.12). Catalysed by gluconokinase: J8N69_10230.
- D-Gluconic acid <=> 2-Keto-D-gluconic acid. D-Gluconic acid + NADP+ <=> 2-Keto-D-gluconic acid + NADPH + H+ (R01739, EC 1.1.1.215). Catalysed by glyoxylate/hydroxypyruvate/2-ketogluconate reductase: J8N69_05800.
- D-Ribose <=> D-Ribose 5-phosphate. ATP + D-Ribose <=> ADP + D-Ribose 5-phosphate (R01051, EC 2.7.1.15). Catalysed by ribokinase: J8N69_12765.
- alpha-D-Ribose 1-phosphate <=> D-Ribose 5-phosphate (R01057, EC 5.4.2.2). Catalysed by phosphoglucomutase: pgm (J8N69_16460).
- Deoxyribose <=> 2-Deoxy-D-ribose 5-phosphate. 2-Deoxy-D-ribose 5-phosphate + ADP <=> Deoxyribose + ATP (R02750, EC 2.7.1.15). Catalysed by ribokinase: J8N69_12765.
- D-Glucose => D-Glucono-1,5-lactone. D-Glucose + Ubiquinone <=> D-Glucono-1,5-lactone + Ubiquinol (R06620, EC 1.1.5.2). Catalysed by quinoprotein glucose dehydrogenase: J8N69_11035.

[Compounds on the reference map, across all species]
Pyruvate; D-Glucose; D-Fructose 6-phosphate; D-Ribose 5-phosphate; D-Glyceraldehyde 3-phosphate; 5-Phospho-alpha-D-ribose 1-diphosphate; D-Ribose; 3-Phospho-D-glycerate; D-Glucono-1,5-lactone; D-Ribulose 5-phosphate; 2-Dehydro-3-deoxy-D-gluconate; beta-D-Glucose; D-Xylulose 5-phosphate; D-Gluconic acid; D-Glycerate; D-Erythrose 4-phosphate; 6-Phospho-D-gluconate; D-Fructose 1,6-bisphosphate; D-Glyceraldehyde; alpha-D-Ribose 1-phosphate; 2-Phospho-D-glycerate; alpha-D-Glucose 6-phosphate; 2-Deoxy-D-ribose 1-phosphate; 2-Deoxy-D-ribose 5-phosphate; D-Ribose 1,5-bisphosphate; beta-D-Glucose 6-phosphate; D-Ribulose 1,5-bisphosphate; 6-Phospho-2-dehydro-D-gluconate; D-Glucono-1,5-lactone 6-phosphate; Deoxyribose; Sedoheptulose; 2-Amino-2-deoxy-D-gluconate; 2-Dehydro-3-deoxy-6-phospho-D-gluconate; Sedoheptulose 7-phosphate; D-arabino-Hex-3-ulose 6-phosphate; 2-Keto-D-gluconic acid; D-Glucosaminate-6-phosphate

The pathway described above: Pentose phosphate pathway - Marinomonas profundi
KEGG pathway mprf00030
Class: Metabolism > Carbohydrate metabolism

The pentose phosphate pathway is a process of glucose turnover that produces NADPH as reducing equivalents and pentoses as essential parts of nucleotides. There are two different phases in the pathway. One is irreversible oxidative phase in which glucose-6P is converted to ribulose-5P by oxidative decarboxylation, and NADPH is generated. The other is reversible non-oxidative phase in which phosphorylated sugars are interconverted to generate xylulose-5P, ribulose-5P, and ribose-5P. Phosphoribosyl pyrophosphate (PRPP) formed from ribose-5P is an activated compound used in the biosynthesis of histidine and purine/pyrimidine nucleotides. This pathway map also shows the Entner-Doudoroff pathway where 6-P-gluconate is dehydrated and then cleaved into pyruvate and glyceraldehyde-3P.

[Modules complete in this genome]
- Pentose phosphate pathway (Pentose phosphate cycle) (M00004)
- PRPP biosynthesis, ribose-5P => PRPP (M00005)
- Pentose phosphate pathway, oxidative phase, glucose-6P => ribulose-5P (M00006)
- Pentose phosphate pathway, non-oxidative phase, fructose-6P => ribose-5P (M00007)
- Entner-Doudoroff pathway, glucose-6P => glyceraldehyde-3P + pyruvate (M00008)

[Related pathways]
- Glycolysis / Gluconeogenesis; Pentose and glucuronate interconversions; Galactose metabolism; Purine metabolism; Pyrimidine metabolism; Histidine metabolism; Glyoxylate and dicarboxylate metabolism; Vitamin B6 metabolism
